L-proline biosynthesis in Clostridium acidisoli DSM 12555

Class: Amino-acid biosynthesis. Proteins placed by automatic annotation (unreviewed entries).

Sub-pathway: L-glutamate 5-semialdehyde from L-glutamate
Step 1 of 2: glutamate 5-kinase (EC 2.7.2.11). Genes: proB (SAMN02745134_03827, A0A1W1Y0F7)
  L-glutamate + ATP = L-glutamyl 5-phosphate + ADP [RHEA:14877]
Step 2 of 2: glutamate-5-semialdehyde dehydrogenase (EC 1.2.1.41). Genes: proA (SAMN02745134_03828, A0A1W1XZD4)
  L-glutamate 5-semialdehyde + phosphate + NADP(+) = L-glutamyl 5-phosphate + NADPH + H(+) [RHEA:19541]

Sub-pathway: L-proline from L-glutamate 5-semialdehyde
Step 1 of 1: pyrroline-5-carboxylate reductase (EC 1.5.1.2). Genes: proC (SAMN02745134_03241, A0A1W1XUP0), proC (SAMN02745134_03826, A0A1W1Y0J1)
  L-proline + NAD(+) = (S)-1-pyrroline-5-carboxylate + NADH + 2 H(+) [RHEA:14105]
  L-proline + NADP(+) = (S)-1-pyrroline-5-carboxylate + NADPH + 2 H(+) [RHEA:14109]
